Galactose metabolism in Streptomyces ferrugineus

Class: Carbohydrate metabolism. Proteins placed by automatic annotation (unreviewed entries).

Member: galactokinase (EC 2.7.1.6). Genes: galK (IM697_05245, A0A7M2SQR4)
  alpha-D-galactose + ATP = alpha-D-galactose 1-phosphate + ADP + H(+) [RHEA:13553]
Member: UDP-glucose--hexose-1-phosphate uridylyltransferase (EC 2.7.7.12). Genes: galT (IM697_05235, A0A7M2SRE0)
  alpha-D-galactose 1-phosphate + UDP-alpha-D-glucose = alpha-D-glucose 1-phosphate + UDP-alpha-D-galactose [RHEA:13989]
Member: UDP-glucose 4-epimerase (EC 5.1.3.2). Genes: galE (IM697_28520, A0A7M2SCP6), galE (IM697_05240, A0A7M2SNI0), galE (IM697_04475, A0A7M2SPM8), galE (IM697_06085, A0A7M2SRT1)
  UDP-alpha-D-glucose = UDP-alpha-D-galactose [RHEA:22168]
